L-lysine degradation via saccharopine pathway in Chryseobacterium oranimense

Class: Amino-acid degradation. Proteins placed by automatic annotation (unreviewed entries).

Sub-pathway: glutaryl-CoA from L-lysine
Step 6 of 6: dihydrolipoyllysine-residue succinyltransferase (EC 2.3.1.61). Genes: SAMN05421866_0199 (A0A1M5J9Y2)
  N(6)-[(R)-dihydrolipoyl]-L-lysyl-[protein] + succinyl-CoA = N(6)-[(R)-S(8)-succinyldihydrolipoyl]-L-lysyl-[protein] + CoA [RHEA:15213]
